One subsystem of Path2Models BMID000000140260, a genome-scale metabolic model of Novosphingobium sp. PP1Y: 12 reactions and 16 genes.
The model assigns no subsystems; reactions are grouped by the KEGG pathway of their KEGG reaction, so a group may be only a fragment of its pathway. Arrows are two-way because the pipeline did not curate directions.

1. 4-carboxymethylenebut-2-en-4-olide lactonohydrolase, EC 3.1.1.45
   H2O + trans-dienelactone <-> H(+) + maleylacetate  (intracellular)
   Genes: PP1Y_AT33546 or PP1Y_AT67 or MetaCyc_GJD2_2397_MONOMER or MetaCyc_GJD2_7_MONOMER or MetaCyc_GJD2_3161_MONOMER
   KEGG R06838

2. 4-Carboxymethylenebut-2-en-4-olide lactonohydrolase, EC 3.1.1.45
   H2O + 4-carboxylatomethylenebut-2-en-4-olide <-> H(+) + maleylacetate  (intracellular)
   Genes: PP1Y_AT33546 or PP1Y_AT67 or MetaCyc_GJD2_2397_MONOMER or MetaCyc_GJD2_7_MONOMER or MetaCyc_GJD2_3161_MONOMER
   KEGG R03893

3. Chloroacetic acid halidohydrolase, EC 3.8.1.10, 3.8.1.2, 3.8.1.3, 3.8.1.9
   H(+) + glycolate + Cl(-) <-> chloroacetate + H2O  (intracellular)
   Genes: PP1Y_AT19436 or PP1Y_Mpl4053 or MetaCyc_GJD2_3867_MONOMER or MetaCyc_GJD2_4190_MONOMER
   KEGG R05287

4. 4-carboxymethylenebut-2-en-4-olide lactonohydrolase, EC 3.1.1.45
   H2O + 2,5-dichloro-trans-dienelactone <-> H(+) + 2,5-dichloro-4-oxohex-2-enedioate(2-)  (intracellular)
   Genes: PP1Y_AT33546 or PP1Y_AT67
   KEGG R06835

5. R05511, EC 3.1.1.45
   H2O + cis-2-chloro-4-carboxylatomethylenebut-2-en-1,4-olide <-> H(+) + 2-chloromaleylacetate  (intracellular)
   Genes: PP1Y_AT33546 or PP1Y_AT67
   KEGG R05511

6. R05406, EC 1.13.11.2
   H(+) + 5-Chloro-2-hydroxymuconic semialdehyde <-> 4-chlorocatechol + dioxygen  (intracellular)
   Genes: PP1Y_AT15671
   KEGG R05406

7. R04258, EC 1.13.11.1
   2 H(+) + 3-chloro-cis,cis-muconate(2-) <-> 4-chlorocatechol + dioxygen  (intracellular)
   KEGG R04258

8. benzene,NADH:oxygene 1,2-oxidoreductase, EC 1.14.12.3
   H(+) + NADH(2-) + benzene + dioxygen <-> cis-1,2-dihydrobenzene-1,2-diol + NAD(+)  (intracellular)
   Genes: PP1Y_AT13327 or PP1Y_AT15594 or PP1Y_AT15827 or PP1Y_AT31695
   KEGG R03543

9. R05446, EC 1.14.13.-
   H2O + Cl(-) + 5-chlorohydroxyquinol + 2 NAD(+) <-> H(+) + 2 NADH(2-) + 2,5-dichloro-p-quinol + dioxygen  (intracellular)
   Genes: PP1Y_AT15780 or PP1Y_AT15827 or PP1Y_AT31328
   KEGG R05446

10. Protoanemonin lactonohydrolase, EC 3.1.1.45
   H2O + protoanemonin <-> H(+) + cis-Acetylacrylate  (intracellular)
   Genes: PP1Y_AT33546 or PP1Y_AT67
   KEGG R05510

11. 2,3,5-trichlorodienelactone lactonohydrolase, EC 3.1.1.45
   H2O + 2,3,5-Trichlorodienelactone <-> H(+) + 2,3,5-trichloromaleylacetic acid  (intracellular)
   Genes: PP1Y_AT33546 or PP1Y_AT67
   KEGG R09136

12. 2-Chloro-2,5-dihydro-5-oxofuran-2-acetate lyase (decyclizing), EC 5.5.1.7
   H(+) + 3-chloro-cis,cis-muconate(2-) <-> (2-chloro-5-oxo-2,5-dihydro-2-furyl)acetate  (intracellular)
   KEGG R04259

Subsystem: Chlorocyclohexane and chlorobenzene degradation